One subsystem of EMBL GEMs Catenovulum agarivorans YM01, a genome-scale metabolic model of Catenovulum agarivorans YM01: 4 reactions and 3 genes.
The model file names no subsystems; reactions are grouped by the subsystem or pathway that their identifiers have in BiGG, VMH, KEGG or MetaCyc, so a group may be only a fragment of its pathway.

reaction | equation | compartment | EC | gene rule | PMID
D Fructose 1 phosphate D glyceraldehyde 3 phosphate lyase | D-Fructose 1-phosphate <-> Dihydroxyacetone phosphate + D-Glyceraldehyde | cytosol | 4.1.2.13 | - | -
Mannose 1 phosphate guanylyltransferase | GTP + H+ + D-Mannose 1-phosphate -> GDP-D-mannose + Diphosphate | cytosol | 2.7.7.13 | WP_016956770.1 | -
L-rhamnose transport via proton symport | H+ [extracellular space] + L-Rhamnose [extracellular space] -> H+ [cytosol] + L-Rhamnose [cytosol] | several | - | WP_016957758.1 | -
D sorbitol dehydrogenase  D fructose producing | NAD+ + D-Sorbitol -> D-Fructose + H+ + NADH | cytosol | 1.1.1.15 | WP_016957840.1 | -

Subsystem: Fructose and mannose metabolism